Exchange and demand reactions in Erwinia amylovora CFBP1430
Subsystem of EMBL GEMs Erwinia amylovora CFBP1430, a genome-scale metabolic model of Erwinia amylovora CFBP1430. It holds 294 reactions.

Boundary reactions, extracellular space, both ways: (R)-Propane-1,2-diol; (S)-Propane-1,2-diol; D-Glucose; H2O; 1,4-alpha-D-glucan; 2',3'-Cyclic AMP; 2',3'-Cyclic CMP; 2',3'-Cyclic GMP; 2',3'-Cyclic UMP; Meso-2,6-Diaminoheptanedioate; H+; 2-Phosphoglycolate; 3,4-Dihydroxybenzoate; 3,4-Dihydroxyphenylacetaldehyde; L-Leucine; 3'-AMP; 3'-cmp; 3'-GMP; 3 Hydroxyphenylacetic acid; 3-Hydroxypropanoate; 3-Oxoadipate; L-alanine-D-glutamate-meso-2,6-diaminoheptanedioate; 3'-UMP; 4-Hydroxybenzoate; 4-Hydroxyphenylacetaldehyde; L-Alanine; Chloride; L-alanine-D-glutamate-meso-2,6-diaminoheptanedioate-D-alanine; 5-Methylthio-D-ribose; Dextrin; L-Arabinose; 4-Aminobutanoate; Acetoacetate; Acetaldehyde; N-Acetyl-D-galactosamine 1-phosphate; N-Acetyl-D-glucosamine 1-phosphate; N-Acetyl-D-glucosamine; Acetate; Choline; N-Acetylmuramate; 4-Amino-4-deoxy-L-arabinose modified core oligosaccharide lipid A; Phosphate; O-Acetyl-L-serine; Adenosine; Inosine; Ammonium; Adenine; Agmatine; 2-Oxoglutarate; L-Malate; D-Alanyl-D-alanine; L-Asparagine; L-Cysteine; D-Alanine; L-Glutamine; Glycine; L-Serine; L-Threonine; L-Arginine; Allantoin; AMP; Cys-Gly; N-Acetyl-D-glucosamine(anhydrous)N-Acetylmuramic acid; D Arabinose; Fe3+; Arbutin; L-Lysine; Ornithine; L-Aspartate; L-Phenylalanine; Arsenite; Arsenate; Potassium; L-Proline; Beta-Alanine; Cellobiose; Methanol; Alpha Methyl D glucoside; Beta Methylglucoside; R R 2 3 Butanediol; Butanesulfonate; Butyrate (n-C4:0); Benzoate; Calcium; 1,5-Diaminopentane; N,N'-diacetylchitobiose; Citrate; Magnesium; Mn2+; Co2+; Zinc; Succinate; Formate; Cold adapted KDO(2)-lipid (A); Oxalate; CMP; CO2; Core oligosaccharide lipid A; Core oligosaccharide lipid A diphosphate; L-Carnitine; Cytosine; Cu2+; Cu+; Hydrogen cyanide; O2; D-Cysteine; L-Glutamate; Cytidine; Deoxyadenosine; Deoxyinosine; DAMP; Decanoate (n-C10:0); DCMP; Deoxycytidine; Dodecanoate (n-C12:0); 2-Dehydro-3-deoxy-D-gluconate; DGMP; Deoxyguanosine; Dihydroxyacetone; 2-3-dihydroxybenzoylserine trimer-Fe-III; DIMP; D-Lactate; Dimethyl sulfide; Dimethyl sulfoxide; Dopamine; D-Serine; DTMP; DUMP; Deoxyuridine; (enterobacterial common antigen)x4 core oligosaccharide lipid A; Phosphoethanolamine KDO(2)-lipid (A); D-Galacturonate; Hexadecanoate (n-C16:0); Hexadecenoate (n-C16:1); Octadecanoate (n-C18:0); Octadecenoate (n-C18:1); Tetradecanoate (n-C14:0); Ethanolamine; Ethanesulfonate; Ethanol; H2; D-Fructose 6-phosphate; Formaldehyde; Fe2+; Enterochelin; Ferroxamine; Ferroxamine minus Fe(3); Formamide; D-Fructose; D-Fructuronate.
Boundary reactions, extracellular space, both ways: L-Fucose; Fumarate; D-Glucose 1-phosphate; Sn-Glycero-3-phosphocholine; Sn-Glycero-3-phosphoethanolamine; Glycerophosphoglycerol; Sn-Glycero-3-phospho-1-inositol; Glycerophosphoserine; D-Glucose 6-phosphate; Alpha-D-Galactose 1-phosphate; D-Galactose; Beta D-Galactose; D-Galactarate; Galactitol; D-Glucosamine 6-phosphate; D-Glucosamine; GDP; Reduced glutathione; D-Gluconate; D-Glucarate; D-Glucuronate 1-phosphate; D-Glucuronate; Glycerol 3-phosphate; D-Glyceraldehyde; Glycine betaine; Glycerol 2-phosphate; (R)-Glycerate; Glycolate; Glycerol; GMP; Guanosine; Hydrogen peroxide; GTP; Guanine; Hydrogen sulfide; 3-hydroxycinnamic acid; L-Histidine; L-Homoserine; 4-Hydroxyphenylacetate; 3-(3-hydroxy-phenyl)propionate; Hydroquinone; Hypoxanthine; Hexanoate (n-C6:0); Taurine; Isocitrate; L-Idonate; L-Isoleucine; IMP; Indole; Myo-Inositol; Isethionic acid; KDO(2)-lipid IV(A); Lactose; L-alanine-D-glutamate; L-alanine-L-glutamate; KDO(2)-lipid (A); Hepta-acylated core oligosaccharide lipid A (E. coli); Hepta-acylated KDO(2)-lipid (A); Lipoate; L-Lactate; D-Malate; Melibiose; L-Methionine; L-Methionine Sulfoxide; L-methionine-R-sulfoxide; D-Mannitol; Molybdate; Methanesulfonate; Nitrous oxide; Nicotinate; NMN; Nitrite; UMP; N Ribosylnicotinamide C11H15N2O5; Nitrate; Nitric oxide; Uridine; Oxaloacetate; Octanoate (n-C8:0); Orotate; Phenylacetaldehyde; Phenylacetic acid; (R)-Pantothenate; Propanal; Propionate (n-C3:0); Phenylpropanoate; Phosphonate; L-Prolinylglycine; O-Phospho-L-serine; Putrescine; Pyruvate; Quinate; UDPglucose; Sulfate; Urate; L-Tryptophan; L-Tyrosine; L-Valine; Alpha-D-Ribose 5-phosphate; Raffinose; Spermidine; Thiocyanate; UDPgalactose; Urea; D-Ribose; Salmochelin-S4-Fe-III; Salmochelin-S4; D-Sorbitol; Shikimate; Sulfite; Sulfur; Sucrose; Sulfoacetate; D-tartrate; L-tartrate; Tetrathionate; Thiamin; Thymidine; Thymine; Trimethylamine; Trimethylamine N-oxide; Toluene; Trehalose; Thiosulfate; Tetradecenoate (n-C14:1); Tyramine; Phosphotyrosine; UDP-N-acetyl-D-glucosamine; UDP-N-acetyl-D-galactosamine; UDP-D-glucuronate; Uracil; Xanthine; Xanthosine 5'-phosphate; Xanthosine; D-Xylose; L-Xylulose.
Boundary reactions, cytosol, leaves the system: 2-Octaprenyl-6-hydroxyphenol; 4-Hydroxy-benzyl alcohol; 5'-deoxyribose; Bis-molybdopterin guanine dinucleotide; Heme O; 4-hydroxy-5-methyl-3(2H)-furanone; Lipoate (protein bound); Siroheme.